Pathway: Selenocompound metabolism - Sphingosinicella microcystinivorans
KEGG pathway smic00450
Organism: Sphingosinicella microcystinivorans (Prokaryotes > Bacteria > Alphaproteobacteria > Sphingosinicella)
The steps and any description are KEGG's general ones. This genome's genes are matched to them by orthology.
Class: Metabolism > Metabolism of other amino acids

## Reactions
L-Selenocysteine => L-Alanine + Hydrogen selenide. L-Selenocysteine + Reduced acceptor <=> Hydrogen selenide + L-Alanine + Acceptor (R03599, EC 4.4.1.16). Catalysed by cysteine desulfurase / selenocysteine lyase: SmB9_06130.
Selenate => Adenylyl selenate. ATP + Selenate <=> Diphosphate + Adenylyl selenate (R04929, EC 2.7.7.4). Catalysed by bifunctional enzyme CysN/CysC: SmB9_19020; sulfate adenylyltransferase subunit 2: cysD (SmB9_19010).
L-Selenocystathionine => Selenohomocysteine. L-Selenocystathionine + H2O <=> Selenohomocysteine + Ammonia + Pyruvate (R04941, EC 4.4.1.13). Catalysed by cysteine-S-conjugate beta-lyase: metC (SmB9_23710).
Selenohomocysteine => L-Selenomethionine. Selenohomocysteine + 5-Methyltetrahydropteroyltri-L-glutamate <=> L-Selenomethionine + Tetrahydropteroyltri-L-glutamate (R09365, EC 2.1.1.13, 2.1.1.14). Catalysed by 5-methyltetrahydrofolate--homocysteine methyltransferase: SmB9_22440, SmB9_22450; 5-methyltetrahydropteroyltriglutamate--homocysteine methyltransferase: metE (SmB9_09880).
L-Selenomethionine => Methaneselenol. L-Selenomethionine + H2O <=> Methaneselenol + Ammonia + 2-Oxobutanoate (R04770, EC 4.4.1.11). Catalysed by methionine-gamma-lyase: mdeA (SmB9_02870).
L-Selenomethionine => Selenomethionyl-tRNA(Met). ATP + L-Selenomethionine + tRNA(Met) <=> AMP + Diphosphate + Selenomethionyl-tRNA(Met) (R04773, EC 6.1.1.10). Catalysed by methionyl-tRNA synthetase: metG (SmB9_26550).
Selenite => Hydrogen selenide. Hydrogen selenide + 3 NADP+ + 3 H2O <=> Selenite + 3 NADPH + 5 H+ (R03596, EC 1.8.1.9). Catalysed by thioredoxin reductase (NADPH): trxB_2 (SmB9_28400), trxB_1 (SmB9_18110).
Methylselenic acid => Methaneselenol. 2 NADPH + 2 H+ + Methylselenic acid <=> 2 NADP+ + 2 H2O + Methaneselenol (R09372, EC 1.8.1.9). Catalysed by thioredoxin reductase (NADPH): trxB_2, trxB_1.

## Compounds on the reference map, across all species
Protein; L-Alanine; Hydrogen selenide; Dimethyl selenide; Selenophosphoric acid; L-Selenomethionine; Selenomethionyl-tRNA(Met); Selenite; Adenylyl selenate; L-Selenocysteine; Se-Methyl-L-selenocysteine; Se-Methylselenomethionine; gamma-Glutamyl-Se-methylselenocysteine; Selenate; Selenohomocysteine; L-Selenocystathionine; Methaneselenol; L-Seryl-tRNA(Sec); L-Selenocysteinyl-tRNA(Sec); O-Phosphoseryl-tRNA(Sec); Selenodiglutathione; Glutathioselenol; Trimethylselenonium; 1-Methylseleno-N-acetyl-D-galactosamine; Methylselenic acid; Methylselenopyruvate; Methylselenocysteine Se-oxide
